Lipoprotein biosynthesis (N-acyl transfer) in Lentzea xinjiangensis

Class: Protein modification. Proteins placed by automatic annotation (unreviewed entries).

Member: apolipoprotein N-acyltransferase (EC 2.3.1.269). Genes: lnt (SAMN05216188_10799, A0A1H9KSA8), lnt (SAMN05216188_119127, A0A1H9TXT1)
  N-terminal S-1,2-diacyl-sn-glyceryl-L-cysteinyl-[lipoprotein] + a glycerophospholipid = N-acyl-S-1,2-diacyl-sn-glyceryl-L-cysteinyl-[lipoprotein] + a 2-acyl-sn-glycero-3-phospholipid + H(+) [RHEA:48228]
